Phospholipid metabolism in Sphaerisporangium siamense

Class: Lipid metabolism. Proteins placed by automatic annotation (unreviewed entries).

Member: phosphate acyltransferase (EC 2.3.1.274). Genes: plsX (BJ982_001963, A0A7W7G9C3), plsX (BJ982_006734, A0A7W7GDP5)
  a fatty acyl-[ACP] + phosphate = an acyl phosphate + holo-[ACP] [RHEA:42292]
Other members. Genes: BJ982_005559 (A0A7W7DDL1), BJ982_006942 (A0A7W7GBV0)
